Organism: Oryza brachyantha
Source: MapMan bin assignment (PLAZA 5.0)

Genes assigned to this bin (2):
- LOC102715515 (60S ribosomal protein L21-2)
- LOC102722192 (60S ribosomal protein L21-1)

MapMan bin: Protein biosynthesis > ribosome biogenesis > large ribosomal subunit (LSU) > LSU proteome > component RPL21
Identifier: 17.1.2.1.21
Parent bin: Protein biosynthesis > ribosome biogenesis > large ribosomal subunit (LSU) > LSU proteome
